DTDP-L-rhamnose biosynthesis in Rippkaea orientalis PCC 8801

Class: Carbohydrate biosynthesis. Proteins placed by automatic annotation (unreviewed entries).

Member: dTDP-4-dehydrorhamnose 3,5-epimerase (EC 5.1.3.13). Genes: PCC8801_3332 (B7JZ91), PCC8801_2417 (B7K2N5)
  dTDP-4-dehydro-6-deoxy-alpha-D-glucose = dTDP-4-dehydro-beta-L-rhamnose [RHEA:16969]
Other members. Genes: PCC8801_0478 (B7JVK3), PCC8801_0094 (B7K0P6)
